Pathway: AGE-RAGE signaling pathway in diabetic complications - Rhinopithecus roxellana (golden snub-nosed monkey)
KEGG pathway rro04933
Organism: Rhinopithecus roxellana (golden snub-nosed monkey) (Eukaryotes > Animals > Mammals > Primates)
The steps and any description are KEGG's general ones. This genome's genes are matched to them by orthology.
Class: Human Diseases > Endocrine and metabolic disease

Advanced glycation end products (AGEs) are a complex group of compounds produced through the non-enzymatic glycation and oxidation of proteins, lipids and nucleic acids, primarily due to aging and under certain pathologic condition such as huperglycemia. Some of the best chemically characterized AGEs include N-epsilon-carboxy-methyl-lysine (CML), N-epsilon-carboxy-ethyl-lysine (CEL), and Imidazolone. The major receptor for AGEs, known as receptor for advanced glycation end products (RAGE or AGER), belongs to the immunoglobulin superfamily and has been described as a pattern recognition receptor. AGE/RAGE signaling elicits activation of multiple intracellular signal pathways involving NADPH oxidase, protein kinase C, and MAPKs, then resulting in NF-kappaB activity. NF-kappa B promotes the expression of pro-inflammatory cytokines such as IL-1, IL-6 and TNF-alpha and a variety of atherosclerosis-related genes, including VCAM-1, tissue factor, VEGF, and RAGE. In addition, JAK-STAT-mediated and PI3K-Akt-dependent pathways are induced via RAGE, which in turn participate in cell proliferation and apoptosis respectively. Hypoxia-mediated induction of Egr-1 was also shown to require the AGE-RAGE interaction. The results of these signal transductions have been reported to be the possible mechanism that initates diabetic complications.

Interactions and regulation (reference wiring, genes placed by orthology):
- AGT activates AGTR1.
- AGTR1 indirectly activates TGFB2/TGFB3 and TGFB1.
- TGFB1 activates TGFBR2.
- TGFB2/TGFB3 activates TGFBR2.
- TGFBR1 phosphorylates SMAD2/SMAD3.
- SMAD2/SMAD3 activates SMAD4.
- Calcium cation activates PRKCA group (PRKCA, PRKCB, PRKCD, PRKCE, PRKCZ).
- PRKCA group indirectly activates MAPK1/MAPK3, MAPK12 group (MAPK12, MAPK11, MAPK14, MAPK13) and MAPK9/MAPK8/MAPK10 by phosphorylation.
- PRKCA group indirectly activates NOX1/CYBB/NOX4.
- MAPK12 group indirectly activates JUN and RELA/NFKB1.
- MAPK12 group indirectly activates SMAD2/SMAD3 by phosphorylation.
- JUN induces expression of TGFB1, AGER, VEGFA group (VEGFA, VEGFB, VEGFD, VEGFC), SERPINE1, SELE, VCAM1, ICAM1, MMP2, IL1A/IL1B, IL6, CXCL8, TNF, F3, EDN1 and THBD.
- RELA/NFKB1 induces expression of AGER, VEGFA group, SERPINE1, SELE, VCAM1, ICAM1, MMP2, IL1A/IL1B, IL6, CXCL8, TNF, F3, EDN1 and THBD.
- MAPK1/MAPK3 indirectly activates JUN and RELA/NFKB1.
- MAPK1/MAPK3 indirectly activates SMAD2/SMAD3 by phosphorylation.
- MAPK9/MAPK8/MAPK10 indirectly activates JUN and RELA/NFKB1.
- [Protein]-N(epsilon)-(carboxymethyl)lysine/[Protein]-N(epsilon)-(carboxyethyl)lysine/[Protein]-pyrraline activates AGER.
- AGER activates NOX1/CYBB/NOX4 and DIAPH1.
- AGER indirectly activates PLCD4 group (PLCD4, PLCD3, PLCD1, PLCB4, PLCB3, PLCB1, PLCB2, PLCG1, PLCG2, PLCE1) and PIK3CD group (PIK3CD, PIK3CB, PIK3CA, PIK3R3, PIK3R1, PIK3R2).
- AGER activates JAK2 by phosphorylation.
- PLCD4 group activates Diacylglycerol and D-myo-Inositol 1,4,5-trisphosphate.
- Diacylglycerol activates PRKCA group.
- DIAPH1 indirectly activates RAC1/CDC42.
- RAC1/CDC42 indirectly activates MAPK9/MAPK8/MAPK10 and MAPK12 group.
- PIK3CD group indirectly activates AKT1 group (AKT1, AKT2, AKT3, 115893905 [AKT]) and CASP3/104666783 [CASP3].
- AKT1 group indirectly activates RELA/NFKB1.
- JAK2 activates STAT3, STAT1/STAT3 and STAT5A/104680321 [STAT5B] by phosphorylation.
- STAT3 induces expression of PIM1 and NFATC1.
- PIM1 indirectly activates NFATC1.
- STAT5A/104680321 [STAT5B] induces expression of CCND1.
- STAT1/STAT3 induces expression of COL1A1/COL1A2.
- HRAS/KRAS/NRAS indirectly activates MAPK1/MAPK3 and MAPK12 group.
- N-Acylsphingosine indirectly activates MAPK9/MAPK8/MAPK10 and MAPK12 group.
- MAPK12 group indirectly activates FOXO1 and BAX.
- MAPK12 group indirectly inhibits BCL2.
- BAX indirectly activates CASP3/104666783 [CASP3].
- BCL2 indirectly activates CASP3/104666783 [CASP3].
- MAPK9/MAPK8/MAPK10 indirectly activates FOXO1 and BAX.
- MAPK9/MAPK8/MAPK10 indirectly inhibits BCL2.
- NOS3 indirectly activates MAPK12 group and MAPK9/MAPK8/MAPK10.
- AGER indirectly activates PRKCB.
- PRKCB indirectly activates MAPK9/MAPK8/MAPK10.
- MAPK9/MAPK8/MAPK10 indirectly activates EGR1.

Genes:
- TGFB2 (104662252): transforming growth factor beta-2 proprotein isoform X1 [K13376]
- TGFB3 (104677599): transforming growth factor beta-3 proprotein isoform X1 [K13377]
- TGFB1 (104676086): transforming growth factor beta-1 proprotein isoform X2 [K13375]
- TGFBR1 (104657765): TGF-beta receptor type-1 isoform X1 [K04674; EC 2.7.11.30]
- TGFBR2 (104655082): TGF-beta receptor type-2 isoform X1 [K04388; EC 2.7.11.30]
- SMAD2 (104657832): mothers against decapentaplegic homolog 2 [K04500]
- SMAD3 (104662580): mothers against decapentaplegic homolog 3 isoform X2 [K23605]
- SMAD4 (104672916): mothers against decapentaplegic homolog 4 [K04501]
- CDKN1B (104668343): cyclin-dependent kinase inhibitor 1B isoform X1 [K06624]
- FN1 (104669238): fibronectin isoform X1 [K05717]
- COL1A1 (104680270): collagen alpha-1(I) chain isoform X1 [K06236]
- COL1A2 (104682783): collagen alpha-2(I) chain [K06236]
- COL3A1 (104667744): collagen alpha-1(III) chain [K19720]
- COL4A1 (104679242): collagen alpha-1(IV) chain [K06237]
- COL4A6 (104658850): collagen alpha-6(IV) chain isoform X1 [K06237]
- COL4A3 (104671965): collagen alpha-3(IV) chain [K06237]
- COL4A4 (104671966): collagen alpha-4(IV) chain [K06237]
- COL4A2 (104679243): collagen alpha-2(IV) chain [K06237]
- COL4A5 (104665145): collagen alpha-5(IV) chain isoform X1 [K06237]
- AGT (104670705): angiotensinogen [K09821]
- AGTR1 (104671550): type-1 angiotensin II receptor [K04166]
- AGER (104673948): advanced glycosylation end product-specific receptor isoform X1 [K19722]
- NOX1 (104675589): NADPH oxidase 1 [K08008]
- CYBB (104658069): NADPH oxidase 2 [K21421; EC 1.-.-.-]
- NOX4 (104678914): NADPH oxidase 4 isoform X1 [K21423; EC 1.6.3.-]
- PLCD4 (104660025): 1-phosphatidylinositol 4,5-bisphosphate phosphodiesterase delta-4 isoform X1 [K05857; EC 3.1.4.11]
- PLCD3 (104654736): 1-phosphatidylinositol 4,5-bisphosphate phosphodiesterase delta-3 [K05857; EC 3.1.4.11]
- PLCD1 (104657452): 1-phosphatidylinositol 4,5-bisphosphate phosphodiesterase delta-1 isoform X1 [K05857; EC 3.1.4.11]
- PLCB4 (104655777): 1-phosphatidylinositol 4,5-bisphosphate phosphodiesterase beta-4 isoform X1 [K05858; EC 3.1.4.11]
- PLCB3 (104673127): 1-phosphatidylinositol 4,5-bisphosphate phosphodiesterase beta-3 [K05858; EC 3.1.4.11]
- PLCB1 (104668296): 1-phosphatidylinositol 4,5-bisphosphate phosphodiesterase beta-1 isoform X1 [K05858; EC 3.1.4.11]
- PLCB2 (104659669): 1-phosphatidylinositol 4,5-bisphosphate phosphodiesterase beta-2 isoform X1 [K05858; EC 3.1.4.11]
- PLCG1 (104672220): 1-phosphatidylinositol 4,5-bisphosphate phosphodiesterase gamma-1 isoform X1 [K01116; EC 3.1.4.11]
- PLCG2 (104671624): 1-phosphatidylinositol 4,5-bisphosphate phosphodiesterase gamma-2 [K05859; EC 3.1.4.11]
- PLCE1 (104666130): 1-phosphatidylinositol 4,5-bisphosphate phosphodiesterase epsilon-1 isoform X2 [K05860; EC 3.1.4.11]
- PRKCA (104675428): protein kinase C alpha type isoform X1 [K02677; EC 2.7.11.13]
- PRKCB (104665907): protein kinase C beta type isoform X1 [K19662; EC 2.7.11.13]
- PRKCD (104672393): protein kinase C delta type isoform X1 [K06068; EC 2.7.11.13]
- PRKCE (104663184): protein kinase C epsilon type [K18050; EC 2.7.11.13]
- PRKCZ (104653559): protein kinase C zeta type isoform X1 [K18952; EC 2.7.11.13]
- MAPK1 (104676897): mitogen-activated protein kinase 1 [K04371; EC 2.7.11.24]
- MAPK3 (104681150): LOW QUALITY PROTEIN: mitogen-activated protein kinase 3 [K04371; EC 2.7.11.24]
- JUN (104664278): transcription factor AP-1 [K04448]
- VEGFA (104667362): vascular endothelial growth factor A isoform X1 [K05448]
- VEGFB (104673082): vascular endothelial growth factor B isoform X2 [K16858]
- VEGFD (104664532): vascular endothelial growth factor D [K05449]
- VEGFC (104678733): vascular endothelial growth factor C [K05449]
- SERPINE1 (104681183): plasminogen activator inhibitor 1 [K03982]
- SELE (104660590): E-selectin [K06494]
- VCAM1 (104673258): vascular cell adhesion protein 1 [K06527]
- ICAM1 (104670485): intercellular adhesion molecule 1 [K06490]
- MMP2 (104671481): 72 kDa type IV collagenase [K01398; EC 3.4.24.24]
- IL1A (104672546): interleukin-1 alpha [K04383]
- IL1B (104672547): interleukin-1 beta [K04519]
- IL6 (104675233): interleukin-6 isoform X1 [K05405]
- CXCL8 (104658873): LOW QUALITY PROTEIN: interleukin-8 [K10030]
- TNF (104661913): tumor necrosis factor isoform X1 [K03156]
- F3 (104679529): tissue factor isoform X1 [K03901]
- EDN1 (104657358): endothelin-1 [K16366]
- THBD (104666929): thrombomodulin [K03907]
- MAPK12 (104660767): mitogen-activated protein kinase 12 isoform X1 [K04441; EC 2.7.11.24]
- MAPK11 (104660769): mitogen-activated protein kinase 11 [K04441; EC 2.7.11.24]
- MAPK14 (104682867): mitogen-activated protein kinase 14 isoform X1 [K04441; EC 2.7.11.24]
- MAPK13 (104682868): mitogen-activated protein kinase 13 isoform X1 [K04441; EC 2.7.11.24]
- RELA (104664815): transcription factor p65 [K04735]
- NFKB1 (104662315): nuclear factor NF-kappa-B p105 subunit isoform X1 [K02580]
- MAPK9 (104676194): mitogen-activated protein kinase 9 isoform X1 [K04440; EC 2.7.11.24]
- MAPK8 (104678447): mitogen-activated protein kinase 8 isoform X1 [K04440; EC 2.7.11.24]
- MAPK10 (104668007): mitogen-activated protein kinase 10 isoform X1 [K04440; EC 2.7.11.24]
- DIAPH1 (104681821): protein diaphanous homolog 1 isoform X1 [K05740]
- RAC1 (104665823): ras-related C3 botulinum toxin substrate 1 [K04392]
- CDC42 (104663221): cell division control protein 42 homolog [K04393]
- HRAS (104654600): GTPase HRas isoform X1 [K02833]
- KRAS (104670041): GTPase KRas isoform X1 [K07827]
- NRAS (104669078): GTPase NRas [K07828]
- PIK3CD (104663050): phosphatidylinositol 4,5-bisphosphate 3-kinase catalytic subunit delta isoform isoform X1 [K00922; EC 2.7.1.153]
- PIK3CB (104665061): phosphatidylinositol 4,5-bisphosphate 3-kinase catalytic subunit beta isoform isoform X1 [K00922; EC 2.7.1.153]
- PIK3CA (104670605): phosphatidylinositol 4,5-bisphosphate 3-kinase catalytic subunit alpha isoform [K00922; EC 2.7.1.153]
- PIK3R3 (104662124): phosphatidylinositol 3-kinase regulatory subunit gamma [K02649]
- PIK3R1 (104675620): phosphatidylinositol 3-kinase regulatory subunit alpha isoform X1 [K02649]
- PIK3R2 (104680672): phosphatidylinositol 3-kinase regulatory subunit beta [K02649]
- AKT1 (104673041): RAC-alpha serine/threonine-protein kinase [K04456; EC 2.7.11.1]
- AKT2 (104676121): RAC-beta serine/threonine-protein kinase isoform X1 [K04456; EC 2.7.11.1]
- AKT3 (104654186): RAC-gamma serine/threonine-protein kinase isoform X1 [K04456; EC 2.7.11.1]
- 115893905: RAC-gamma serine/threonine-protein kinase isoform X1 [K04456; EC 2.7.11.1]
- NOS3 (104675393): nitric oxide synthase, endothelial [K13242; EC 1.14.13.39]
- FOXO1 (104671116): forkhead box protein O1 isoform X2 [K07201]
- BCL2 (104682248): apoptosis regulator Bcl-2 isoform X1 [K02161]
- BAX (104666540): apoptosis regulator BAX isoform X1 [K02159]
- 104666783: caspase-3-like [K02187; EC 3.4.22.56]
- CASP3 (104673791): caspase-3 [K02187; EC 3.4.22.56]
- JAK2 (104665700): tyrosine-protein kinase JAK2 isoform X1 [K04447; EC 2.7.10.2]
- STAT3 (104680286): signal transducer and activator of transcription 3 isoform X3 [K04692]
- PIM1 (104682943): serine/threonine-protein kinase pim-1 [K04702; EC 2.7.11.1]
- NFATC1 (104667797): LOW QUALITY PROTEIN: nuclear factor of activated T-cells, cytoplasmic 1 [K04446]
- STAT1 (104675282): signal transducer and activator of transcription 1-alpha/beta [K11220]
- STAT5A (104680310): signal transducer and activator of transcription 5A isoform X1 [K11223]
- 104680321: signal transducer and activator of transcription 5B isoform X1 [K11224]
- CCND1 (104677168): G1/S-specific cyclin-D1 [K04503]
- CDK4 (104682344): cyclin-dependent kinase 4 [K02089; EC 2.7.11.22]
- EGR1 (104681728): early growth response protein 1 [K09203]

Compounds on the reference map, across all species:
D-Glucose; Calcium cation; Diacylglycerol; N-Acylsphingosine; D-myo-Inositol 1,4,5-trisphosphate; [Protein]-N(epsilon)-(carboxymethyl)lysine; [Protein]-N(epsilon)-(carboxyethyl)lysine; [Protein]-pyrraline; [Protein]-pentosidine

Related pathways:
- MAPK signaling pathway; Calcium signaling pathway; Cell cycle; PI3K-Akt signaling pathway; TGF-beta signaling pathway; Renin-angiotensin system; JAK-STAT signaling pathway
